EMBL GEMs Oleibacter marinus DSM 24913: Citric Acid Cycle
Organism: Oleibacter marinus DSM 24913
12 reactions and 17 genes.
The model file names no subsystems; reactions are grouped by the subsystem or pathway that their identifiers have in BiGG, VMH, KEGG or MetaCyc, so a group may be only a fragment of its pathway.

- CoA + S Succinyldihydrolipoamide => Succinyl-CoA + Dihydrolipoamide in the cytosol. Oxoglutarate dehydrogenase (dihydrolipoamide S-succinyltransferase) (EC 2.3.1.61), encoded by WP_076514764.1.
- ATP + CoA + Succinate <=> ADP + Phosphate + Succinyl-CoA in the cytosol. Succinyl-CoA synthetase (ADP-forming) (EC 6.2.1.5), encoded by WP_068436618.1 and WP_068441725.1.
- Fumarate + H2O <=> L-Malate in the cytosol. Fumarase (EC 4.2.1.2), encoded by WP_068444614.1 or WP_076515633.1.
- L-Malate + Ubiquinone-8 => Oxaloacetate + Ubiquinol-8 in the cytosol. Malate dehydrogenase (ubiquinone 8 as acceptor), encoded by WP_076513547.1.
- Acetyl-CoA + H2O + Oxaloacetate => Citrate + CoA + H+ in the cytosol. Citrate synthase (EC 2.3.3.3), encoded by WP_068441699.1.
- Citrate <=> Isocitrate in the cytosol. Aconitase (EC 4.2.1.3), encoded by WP_076517002.1 or WP_076517203.1 or WP_076517211.1.
- Cis-Aconitate + H2O <=> Isocitrate in the cytosol. Aconitase (half-reaction B, Isocitrate hydro-lyase) (EC 4.2.1.3), encoded by WP_076517002.1 or WP_076517203.1 or WP_076517211.1.
- Isocitrate + NADP+ <=> 2-Oxoglutarate + CO2 + NADPH in the cytosol. Isocitrate dehydrogenase (NADP) (EC 1.1.1.42), encoded by WP_076517733.1.
- 2-Oxoglutarate + CoA + NAD+ => CO2 + NADH + Succinyl-CoA in the cytosol. 2-Oxogluterate dehydrogenase (EC 2.3.1.61), encoded by WP_076514763.1 and WP_076514764.1 and WP_076514765.1.
- Citrate <=> Cis-Aconitate + H2O in the cytosol. Aconitase (half-reaction A, Citrate hydro-lyase) (EC 4.2.1.3), encoded by WP_076517002.1 or WP_076517203.1 or WP_076517211.1.
- L-Malate + Menaquinone 8 => Menaquinol 8 + Oxaloacetate in the cytosol. Malate dehydrogenase (menaquinone 8 as acceptor), encoded by WP_076513547.1.
- FADH2 + Fumarate => FAD + Succinate in the cytosol. Succinate dehydrogenase (EC 1.3.5.1), encoded by WP_068441705.1 and WP_068441712.1 and WP_076514761.1 and WP_076514762.1.

Genes: WP_076517002.1, WP_076517203.1, WP_076517211.1, WP_076514764.1, WP_076514763.1, WP_076514765.1, WP_068441699.1, WP_068444614.1, WP_076515633.1, WP_076517733.1, WP_076513547.1, WP_068441705.1, WP_068441712.1, WP_076514761.1, WP_076514762.1, WP_068436618.1, WP_068441725.1